Pathway: Fatty acid biosynthesis - Pyramidobacter piscolens
KEGG pathway ppio00061
Organism: Pyramidobacter piscolens (Prokaryotes > Bacteria > Synergistota > Pyramidobacter)
Derived from the reference map by orthology, which does not show that the pathway is active here.
Class: Metabolism > Lipid metabolism

## Fatty acid biosynthesis, elongation (module M00083, complete in this genome)
1) Acetyl-[acyl-carrier protein] + Malonyl-[acyl-carrier protein] => Acetoacetyl-[acp]. Acetyl-[acyl-carrier protein] + Malonyl-[acyl-carrier protein] <=> Acetoacetyl-[acp] + CO2 + Acyl-carrier protein (R04355, EC 2.3.1.179). Catalysed by 3-oxoacyl-[acyl-carrier-protein] synthase II: CE91St28_18400.
2) Acetoacetyl-[acp] <=> (3R)-3-Hydroxybutanoyl-[acyl-carrier protein]. (3R)-3-Hydroxybutanoyl-[acyl-carrier protein] + NADP+ <=> Acetoacetyl-[acp] + NADPH + H+ (R04533, EC 1.1.1.100). Catalysed by 3-oxoacyl-[acyl-carrier protein] reductase: fabG (CE91St28_03360), CE91St28_18420.
3) (3R)-3-Hydroxybutanoyl-[acyl-carrier protein] <=> But-2-enoyl-[acyl-carrier protein]. (3R)-3-Hydroxybutanoyl-[acyl-carrier protein] <=> But-2-enoyl-[acyl-carrier protein] + H2O (R04428, EC 4.2.1.59). Catalysed by 3-hydroxyacyl-[acyl-carrier-protein] dehydratase: fabZ (CE91St28_16370).
4) But-2-enoyl-[acyl-carrier protein] <=> Butyryl-[acp]. Butyryl-[acp] + NAD+ <=> But-2-enoyl-[acyl-carrier protein] + NADH + H+ (R04429, EC 1.3.1.9). Catalysed by enoyl-[acyl-carrier protein] reductase II: CE91St28_18440.
5) Butyryl-[acp] + Malonyl-[acyl-carrier protein] => 3-Oxohexanoyl-[acp]. Butyryl-[acp] + Malonyl-[acyl-carrier protein] <=> 3-Oxohexanoyl-[acp] + CO2 + Acyl-carrier protein (R04952, EC 2.3.1.179). Catalysed by 3-oxoacyl-[acyl-carrier-protein] synthase II: CE91St28_18400.
6) 3-Oxohexanoyl-[acp] <=> (3R)-3-Hydroxyhexanoyl-[acyl-carrier protein]. (3R)-3-Hydroxyhexanoyl-[acyl-carrier protein] + NADP+ <=> 3-Oxohexanoyl-[acp] + NADPH + H+ (R04953, EC 1.1.1.100). Catalysed by 3-oxoacyl-[acyl-carrier protein] reductase: fabG, CE91St28_18420.
7) (3R)-3-Hydroxyhexanoyl-[acyl-carrier protein] <=> trans-Hex-2-enoyl-[acp]. (3R)-3-Hydroxyhexanoyl-[acyl-carrier protein] <=> trans-Hex-2-enoyl-[acp] + H2O (R04954, EC 4.2.1.59). Catalysed by 3-hydroxyacyl-[acyl-carrier-protein] dehydratase: fabZ.
8) trans-Hex-2-enoyl-[acp] <=> Hexanoyl-[acp]. Hexanoyl-[acp] + NAD+ <=> trans-Hex-2-enoyl-[acp] + NADH + H+ (R04955, EC 1.3.1.9). Catalysed by enoyl-[acyl-carrier protein] reductase II: CE91St28_18440.
9) Hexanoyl-[acp] + Malonyl-[acyl-carrier protein] => 3-Oxooctanoyl-[acp]. Hexanoyl-[acp] + Malonyl-[acyl-carrier protein] <=> 3-Oxooctanoyl-[acp] + CO2 + Acyl-carrier protein (R04957, EC 2.3.1.179). Catalysed by 3-oxoacyl-[acyl-carrier-protein] synthase II: CE91St28_18400.
10) 3-Oxooctanoyl-[acp] <=> (3R)-3-Hydroxyoctanoyl-[acyl-carrier protein]. (3R)-3-Hydroxyoctanoyl-[acyl-carrier protein] + NADP+ <=> 3-Oxooctanoyl-[acp] + NADPH + H+ (R04536, EC 1.1.1.100). Catalysed by 3-oxoacyl-[acyl-carrier protein] reductase: fabG, CE91St28_18420.
11) (3R)-3-Hydroxyoctanoyl-[acyl-carrier protein] <=> trans-Oct-2-enoyl-[acp]. (3R)-3-Hydroxyoctanoyl-[acyl-carrier protein] <=> trans-Oct-2-enoyl-[acp] + H2O (R04537, EC 4.2.1.59). Catalysed by 3-hydroxyacyl-[acyl-carrier-protein] dehydratase: fabZ.
12) trans-Oct-2-enoyl-[acp] <=> Octanoyl-[acp]. Octanoyl-[acp] + NAD+ <=> trans-Oct-2-enoyl-[acp] + NADH + H+ (R04958, EC 1.3.1.9). Catalysed by enoyl-[acyl-carrier protein] reductase II: CE91St28_18440.
13) Octanoyl-[acp] + Malonyl-[acyl-carrier protein] => 3-Oxodecanoyl-[acp]. Octanoyl-[acp] + Malonyl-[acyl-carrier protein] <=> 3-Oxodecanoyl-[acp] + CO2 + Acyl-carrier protein (R04960, EC 2.3.1.179). Catalysed by 3-oxoacyl-[acyl-carrier-protein] synthase II: CE91St28_18400.
14) 3-Oxodecanoyl-[acp] <=> (3R)-3-Hydroxydecanoyl-[acyl-carrier protein]. (3R)-3-Hydroxydecanoyl-[acyl-carrier protein] + NADP+ <=> 3-Oxodecanoyl-[acp] + NADPH (R04534, EC 1.1.1.100). Catalysed by 3-oxoacyl-[acyl-carrier protein] reductase: fabG, CE91St28_18420.
15) (3R)-3-Hydroxydecanoyl-[acyl-carrier protein] <=> trans-Dec-2-enoyl-[acp]. (3R)-3-Hydroxydecanoyl-[acyl-carrier protein] <=> trans-Dec-2-enoyl-[acp] + H2O (R04535, EC 4.2.1.59). Catalysed by 3-hydroxyacyl-[acyl-carrier-protein] dehydratase: fabZ.
16) trans-Dec-2-enoyl-[acp] <=> Decanoyl-[acp]. Decanoyl-[acp] + NAD+ <=> trans-Dec-2-enoyl-[acp] + NADH + H+ (R04961, EC 1.3.1.9). Catalysed by enoyl-[acyl-carrier protein] reductase II: CE91St28_18440.
17) Decanoyl-[acp] + Malonyl-[acyl-carrier protein] => 3-Oxododecanoyl-[acp]. Decanoyl-[acp] + Malonyl-[acyl-carrier protein] <=> 3-Oxododecanoyl-[acp] + CO2 + Acyl-carrier protein (R04963, EC 2.3.1.179). Catalysed by 3-oxoacyl-[acyl-carrier-protein] synthase II: CE91St28_18400.
18) 3-Oxododecanoyl-[acp] <=> (3R)-3-Hydroxydodecanoyl-[acyl-carrier protein]. (3R)-3-Hydroxydodecanoyl-[acyl-carrier protein] + NADP+ <=> 3-Oxododecanoyl-[acp] + NADPH + H+ (R04964, EC 1.1.1.100). Catalysed by 3-oxoacyl-[acyl-carrier protein] reductase: fabG, CE91St28_18420.
19) (3R)-3-Hydroxydodecanoyl-[acyl-carrier protein] <=> trans-Dodec-2-enoyl-[acp]. (3R)-3-Hydroxydodecanoyl-[acyl-carrier protein] <=> trans-Dodec-2-enoyl-[acp] + H2O (R04965, EC 4.2.1.59). Catalysed by 3-hydroxyacyl-[acyl-carrier-protein] dehydratase: fabZ.
20) trans-Dodec-2-enoyl-[acp] <=> Dodecanoyl-[acyl-carrier protein]. Dodecanoyl-[acyl-carrier protein] + NAD+ <=> trans-Dodec-2-enoyl-[acp] + NADH + H+ (R04724, EC 1.3.1.9). Catalysed by enoyl-[acyl-carrier protein] reductase II: CE91St28_18440.
21) Dodecanoyl-[acyl-carrier protein] + Malonyl-[acyl-carrier protein] => 3-Oxotetradecanoyl-[acp]. Dodecanoyl-[acyl-carrier protein] + Malonyl-[acyl-carrier protein] <=> 3-Oxotetradecanoyl-[acp] + CO2 + Acyl-carrier protein (R04726, EC 2.3.1.179). Catalysed by 3-oxoacyl-[acyl-carrier-protein] synthase II: CE91St28_18400.
22) 3-Oxotetradecanoyl-[acp] <=> (3R)-3-Hydroxytetradecanoyl-[acyl-carrier protein]. (3R)-3-Hydroxytetradecanoyl-[acyl-carrier protein] + NADP+ <=> 3-Oxotetradecanoyl-[acp] + NADPH + H+ (R04566, EC 1.1.1.100). Catalysed by 3-oxoacyl-[acyl-carrier protein] reductase: fabG, CE91St28_18420.
23) (3R)-3-Hydroxytetradecanoyl-[acyl-carrier protein] <=> trans-Tetradec-2-enoyl-[acp]. (3R)-3-Hydroxytetradecanoyl-[acyl-carrier protein] <=> trans-Tetradec-2-enoyl-[acp] + H2O (R04568, EC 4.2.1.59). Catalysed by 3-hydroxyacyl-[acyl-carrier-protein] dehydratase: fabZ.
24) trans-Tetradec-2-enoyl-[acp] <=> Tetradecanoyl-[acp]. Tetradecanoyl-[acp] + NAD+ <=> trans-Tetradec-2-enoyl-[acp] + NADH + H+ (R04966, EC 1.3.1.9). Catalysed by enoyl-[acyl-carrier protein] reductase II: CE91St28_18440.
25) Tetradecanoyl-[acp] + Malonyl-[acyl-carrier protein] => 3-Oxohexadecanoyl-[acp]. Tetradecanoyl-[acp] + Malonyl-[acyl-carrier protein] <=> 3-Oxohexadecanoyl-[acp] + CO2 + Acyl-carrier protein (R04968, EC 2.3.1.179). Catalysed by 3-oxoacyl-[acyl-carrier-protein] synthase II: CE91St28_18400.
26) 3-Oxohexadecanoyl-[acp] <=> (3R)-3-Hydroxypalmitoyl-[acyl-carrier protein]. (3R)-3-Hydroxypalmitoyl-[acyl-carrier protein] + NADP+ <=> 3-Oxohexadecanoyl-[acp] + NADPH + H+ (R04543, EC 1.1.1.100). Catalysed by 3-oxoacyl-[acyl-carrier protein] reductase: fabG, CE91St28_18420.
27) (3R)-3-Hydroxypalmitoyl-[acyl-carrier protein] <=> trans-Hexadec-2-enoyl-[acp]. (3R)-3-Hydroxypalmitoyl-[acyl-carrier protein] <=> trans-Hexadec-2-enoyl-[acp] + H2O (R04544, EC 4.2.1.59). Catalysed by 3-hydroxyacyl-[acyl-carrier-protein] dehydratase: fabZ.
28) trans-Hexadec-2-enoyl-[acp] <=> Hexadecanoyl-[acp]. Hexadecanoyl-[acp] + NAD+ <=> trans-Hexadec-2-enoyl-[acp] + NADH + H+ (R04969, EC 1.3.1.9). Catalysed by enoyl-[acyl-carrier protein] reductase II: CE91St28_18440.

## Fatty acid biosynthesis, initiation (module M00082, partly present)
1) Acetyl-CoA <=> Malonyl-CoA. Reaction R00742. No gene is listed for this step.
2) Malonyl-CoA => Malonyl-[acyl-carrier protein]. Malonyl-CoA + Acyl-carrier protein <=> CoA + Malonyl-[acyl-carrier protein] (R01626, EC 2.3.1.39). Catalysed by [acyl-carrier-protein] S-malonyltransferase: CE91St28_18430.
3) From the substrate of step 1: Acetyl-CoA => Acetyl-[acyl-carrier protein]. Reaction R01624. No gene is listed for this step.
4) Acetyl-[acyl-carrier protein] + Malonyl-[acyl-carrier protein] => Acetoacetyl-[acp]. Reaction R04355 (CE91St28_18400), as in step 1 of module M00083.
Alternative to steps 3-4: Acetyl-CoA + Malonyl-[acyl-carrier protein] => Acetoacetyl-[acp]. Acetyl-CoA + Malonyl-[acyl-carrier protein] <=> Acetoacetyl-[acp] + CoA + CO2 (R10707, EC 2.3.1.180). Catalysed by 3-oxoacyl-[acyl-carrier-protein] synthase III: CE91St28_18690.

## Further reactions
Hexadecanoic acid => Palmitoyl-CoA. ATP + Hexadecanoic acid + CoA <=> AMP + Palmitoyl-CoA + Diphosphate (R01280, EC 6.2.1.3). Catalysed by long-chain-fatty-acid---CoA ligase: CE91St28_01490, CE91St28_11950.
Acyl-[acyl-carrier protein] + Malonyl-[acyl-carrier protein] => 3-Oxoacyl-[acyl-carrier protein]. Acyl-[acyl-carrier protein] + Malonyl-[acyl-carrier protein] <=> 3-Oxoacyl-[acyl-carrier protein] + CO2 + Acyl-carrier protein (R02768, EC 2.3.1.179). Catalysed by 3-oxoacyl-[acyl-carrier-protein] synthase II: CE91St28_18400.
3-Oxoacyl-[acyl-carrier protein] <=> (3R)-3-Hydroxyacyl-[acyl-carrier protein]. (3R)-3-Hydroxyacyl-[acyl-carrier protein] + NADP+ <=> 3-Oxoacyl-[acyl-carrier protein] + NADPH + H+ (R02767, EC 1.1.1.100). Catalysed by 3-oxoacyl-[acyl-carrier protein] reductase: fabG, CE91St28_18420.
(3R)-3-Hydroxyacyl-[acyl-carrier protein] <=> trans-2,3-Dehydroacyl-[acyl-carrier protein]. (3R)-3-Hydroxyacyl-[acyl-carrier protein] <=> trans-2,3-Dehydroacyl-[acyl-carrier protein] + H2O (R10208, EC 4.2.1.59). Catalysed by 3-hydroxyacyl-[acyl-carrier-protein] dehydratase: fabZ.
trans-2,3-Dehydroacyl-[acyl-carrier protein] <=> Acyl-[acyl-carrier protein]. Acyl-[acyl-carrier protein] + NAD+ <=> trans-2,3-Dehydroacyl-[acyl-carrier protein] + NADH + H+ (R01403, EC 1.3.1.9). Catalysed by enoyl-[acyl-carrier protein] reductase II: CE91St28_18440.
Hexadecanoyl-[acp] + Malonyl-[acyl-carrier protein] => 3-Oxostearoyl-[acp]. Hexadecanoyl-[acp] + Malonyl-[acyl-carrier protein] <=> 3-Oxostearoyl-[acp] + Acyl-carrier protein + CO2 (R07762, EC 2.3.1.179). Catalysed by 3-oxoacyl-[acyl-carrier-protein] synthase II: CE91St28_18400.
3-Oxostearoyl-[acp] <=> (3R)-3-Hydroxyoctadecanoyl-[acyl-carrier protein]. 3-Oxostearoyl-[acp] + NADPH + H+ <=> (3R)-3-Hydroxyoctadecanoyl-[acyl-carrier protein] + NADP+ (R07763, EC 1.1.1.100). Catalysed by 3-oxoacyl-[acyl-carrier protein] reductase: fabG, CE91St28_18420.
(3R)-3-Hydroxyoctadecanoyl-[acyl-carrier protein] <=> (2E)-Octadecenoyl-[acp]. (3R)-3-Hydroxyoctadecanoyl-[acyl-carrier protein] <=> (2E)-Octadecenoyl-[acp] + H2O (R07764, EC 2.3.1.-, 4.2.1.-). Catalysed by 3-hydroxyacyl-[acyl-carrier-protein] dehydratase: fabZ.
(2E)-Octadecenoyl-[acp] <=> Octadecanoyl-[acyl-carrier protein]. (2E)-Octadecenoyl-[acp] + NADH + H+ <=> Octadecanoyl-[acyl-carrier protein] + NAD+ (R07765, EC 1.3.1.9). Catalysed by enoyl-[acyl-carrier protein] reductase II: CE91St28_18440.
Long-chain fatty acid => Long-chain acyl-CoA. ATP + Long-chain fatty acid + CoA <=> AMP + Diphosphate + Long-chain acyl-CoA (R00390, EC 6.2.1.3). Catalysed by long-chain-fatty-acid---CoA ligase: CE91St28_01490, CE91St28_11950.

## Other genes on the map
acpP (CE91St28_18410): acyl carrier protein [K02078]

## Modules complete in this genome
beta-Oxidation, acyl-CoA synthesis (M00086)
Fatty acid biosynthesis, elongation (M00083)
